# Base excision repair - Streptomyces fagopyri
KEGG pathway sfy03410
Organism: Streptomyces fagopyri (Prokaryotes > Bacteria > Actinomycetota > Streptomyces)
Projected from a reference pathway through KEGG orthologs, so not all of it need apply to this organism.
Only part of this genome's gene assignments is listed here.
Class: Genetic Information Processing > Replication and repair

Genes
xth (GFH48_10055): exodeoxyribonuclease III [K01142; EC 3.1.11.2]
xth (GFH48_23570): exodeoxyribonuclease III [K01142; EC 3.1.11.2]
tag (GFH48_15380): DNA-3-methyladenine glycosylase I [K01246; EC 3.2.2.20]
ligA (GFH48_04045): DNA ligase (NAD+) [K01972; EC 6.5.1.2]
ligA (GFH48_13485): DNA ligase (NAD+) [K01972; EC 6.5.1.2]
polA (GFH48_30025): DNA polymerase I [K02335; EC 2.7.7.7]
GFH48_33870: uracil-DNA glycosylase [K03648; EC 3.2.2.27]
GFH48_35700: uracil-DNA glycosylase [K03648; EC 3.2.2.27]
GFH48_07490: Fpg/Nei family DNA glycosylase [K10563; EC 3.2.2.23, 4.2.99.18]
nth (GFH48_19245): endonuclease III [K10773; EC 3.2.2.-, 4.2.99.18]
